Organism: Ornithinibacillus halophilus. Proteins placed by automatic annotation (unreviewed entries).

Sub-pathway: glutaryl-CoA from L-lysine
Step 6 of 6: dihydrolipoyllysine-residue succinyltransferase (EC 2.3.1.61). Genes: SAMN05216225_10209 (A0A1M5HWL7)
  N(6)-[(R)-dihydrolipoyl]-L-lysyl-[protein] + succinyl-CoA = N(6)-[(R)-S(8)-succinyldihydrolipoyl]-L-lysyl-[protein] + CoA [RHEA:15213]

Pathway: L-lysine degradation via saccharopine pathway (amino-acid degradation) in Ornithinibacillus halophilus.
